Solute transport > primary active transport > ABC superfamily
Triticum dicoccoides, MapMan bin assignment (PLAZA 5.0)

Identifier: 24.1.3
Parent bin: Solute transport > primary active transport
Child terms with annotated genes: Solute transport > primary active transport > ABC superfamily > ABC1 family (105); Solute transport > primary active transport > ABC superfamily > ABC2 family (113)

Solute transport > primary active transport > ABC superfamily > ABC1 family (105):
- LOC119267298 (ABC transporter B family member 11-like)
- LOC119267342 (ABC transporter C family member 8-like)
- LOC119267388 (ABC transporter C family member 3-like)
- LOC119268727 (ABC transporter B family member 4-like)
- LOC119269638 (ABC transporter B family member 4-like)
- LOC119270664 (ABC transporter D family member 1-like)
- LOC119270808 (ABC transporter B family member 20-like)
- LOC119275160 (ABC transporter B family member 11-like)
- LOC119275210 (ABC transporter C family member 8-like)
- LOC119276658 (ABC transporter B family member 4-like)
- LOC119276665 (ABC transporter B family member 4-like)
- LOC119277583 (ABC transporter C family member 3-like)
- LOC119279027 (ABC transporter B family member 20-like)
- LOC119284869 (ABC transporter C family member 3-like)
- LOC119304109 (ABC transporter C family member 13)
- LOC119312443 (ABC transporter C family member 4-like)
- LOC119316398 (ABC transporter D family member 1-like)
- LOC119317494 (ABC transporter B family member 10-like)
- LOC119322806 (ABC transporter B family member 2-like)
- LOC119322995 (putative multidrug resistance protein)
- LOC119323794 (ABC transporter B family member 21-like)
- LOC119328177 (ABC transporter B family member 14-like)
- LOC119328638 (ABC transporter B family member 1-like)
- LOC119339067 (ABC transporter B family member 28-like)
- LOC119341794 (ABC transporter B family member 1-like)
- LOC119348786 (ABC transporter C family member 3-like)
- LOC119349315 (ABC transporter B family member 5-like)
- LOC119349608 (ABC transporter C family member 2-like)
- LOC119352674 (ABC transporter B family member 4-like)
- LOC119355365 (ABC transporter B family member 19-like)
- LOC119356409 (putative ABC transporter C family member 15)
- LOC119356411 (putative ABC transporter C family member 15)
- LOC119356500 (ABC transporter C family member 2-like)
- LOC119360363 (ABC transporter C family member 14-like)
- LOC119361682 (ABC transporter B family member 11-like)
- LOC119361684 (ABC transporter B family member 4-like)
- LOC119361997 (ABC transporter C family member 14-like)
- LOC119365587 (putative ABC transporter C family member 15)
- LOC119365695 (ABC transporter C family member 2-like)
- LOC119367010 (ABC transporter C family member 14-like)
- LOC119368197 (ABC transporter C family member 3-like)
- TRIDC1AG002490
- TRIDC1AG011440
- TRIDC1AG046120
- TRIDC1AG059570
- TRIDC2AG000930
- TRIDC2AG000940
- TRIDC2AG002980
- TRIDC2AG006420
- TRIDC2AG006440
- TRIDC2AG015820
- TRIDC2AG042670
- TRIDC2AG049410
- TRIDC2AG073110
- TRIDC2BG003400
- TRIDC2BG019070
- TRIDC2BG049830
- TRIDC2BG052160
- TRIDC2BG068770
- TRIDC2BG079480
- TRIDC3AG019060
- TRIDC3AG038370
- TRIDC3AG038670
- TRIDC3AG038680
- TRIDC3AG042150
- TRIDC3AG052200
- TRIDC3AG056080
- TRIDC3AG059160
- TRIDC3BG020980
- TRIDC3BG023010
- TRIDC3BG043340
- TRIDC3BG043600
- TRIDC3BG043630
- TRIDC3BG047760
- TRIDC3BG059800
- TRIDC3BG066530
- TRIDC3BG084270
- TRIDC4AG000990
- TRIDC4AG013810
- TRIDC4AG018460
- TRIDC4AG061830
- TRIDC4BG013720
- TRIDC4BG031240
- TRIDC4BG036530
- TRIDC4BG044040
- TRIDC4BG051000
- TRIDC4BG057910
- TRIDC5AG066900
- TRIDC5AG070520
- TRIDC6AG015570
- TRIDC6AG019410
- TRIDC6AG024630
- TRIDC6BG021390
- TRIDC6BG021400
- TRIDC6BG025530
- TRIDC7AG013810
- TRIDC7AG013820
- TRIDC7AG042340
- TRIDC7AG050050
- TRIDC7AG053090
- TRIDC7BG002180
- TRIDC7BG002270
- TRIDC7BG002350
- TRIDC7BG007680
- TRIDC7BG043730

Solute transport > primary active transport > ABC superfamily > ABC2 family (113):
- LOC119266706 (ABC transporter G family member 7-like)
- LOC119266749 (ABC transporter G family member 5-like)
- LOC119267337 (ABC transporter G family member 31-like)
- LOC119267764 (ABC transporter G family member 25-like)
- LOC119268348 (ABC transporter G family member 36-like)
- LOC119268350 (ABC transporter G family member 37-like)
- LOC119268383 (ABC transporter G family member 10-like)
- LOC119268853 (ABC transporter G family member 32-like)
- LOC119268967 (ABC transporter G family member 38-like)
- LOC119270148 (ABC transporter G family member 11-like)
- LOC119273067 (ABC transporter G family member 53-like)
- LOC119274366 (ABC transporter G family member 7-like)
- LOC119275207 (ABC transporter G family member 31)
- LOC119276241 (ABC transporter G family member 36)
- LOC119276242 (ABC transporter G family member 37)
- LOC119276272 (ABC transporter G family member 10-like)
- LOC119276808 (ABC transporter G family member 32-like)
- LOC119280073 (ABC transporter G family member 53-like)
- LOC119281503 (ABC transporter G family member 38-like)
- LOC119283752 (ABC transporter G family member 11-like)
- LOC119284714 (ABC transporter G family member 22-like)
- LOC119285330 (ABC transporter G family member 5-like)
- LOC119287529 (ABC transporter A family member 2-like)
- LOC119287538 (ABC transporter A family member 7-like)
- LOC119287927 (ABC transporter G family member 14-like)
- LOC119291456 (ABC transporter G family member 22-like)
- LOC119294255 (ABC transporter A family member 7-like)
- LOC119298819 (ABC transporter G family member 48-like)
- LOC119299803 (ABC transporter G family member 5-like)
- LOC119301318 (ABC transporter G family member 53-like)
- LOC119301394 (ABC transporter A family member 7-like)
- LOC119304266 (ABC transporter A family member 7-like)
- LOC119308858 (ABC transporter G family member 53)
- LOC119308974 (ABC transporter A family member 7-like)
- LOC119316581 (ABC transporter G family member 39)
- LOC119319140 (ABC transporter G family member 1-like)
- LOC119324804 (ABC transporter G family member 39-like)
- LOC119328865 (ABC transporter G family member 42)
- LOC119329513 (ABC transporter G family member 14-like)
- LOC119330051 (ABC transporter G family member 12-like)
- LOC119330676 (ABC transporter G family member 28-like)
- LOC119330989 (ABC transporter G family member 44-like)
- LOC119331068 (ABC transporter A family member 4-like)
- LOC119331158 (ABC transporter G family member 26-like)
- LOC119331963 (ABC transporter G family member 25-like)
- LOC119336823 (ABC transporter G family member 48-like)
- LOC119337063 (ABC transporter G family member 42-like)
- LOC119338418 (ABC transporter G family member 44-like)
- LOC119338572 (ABC transporter G family member 28-like)
- LOC119349060 (ABC transporter A family member 7-like)
- LOC119352913 (ABC transporter G family member 25-like)
- LOC119353313 (ABC transporter G family member 11-like)
- LOC119354810 (ABC transporter A family member 8-like)
- LOC119361945 (disease resistance protein RGA2-like)
- LOC119362455 (ABC transporter G family member 11-like)
- LOC119366536 (ABC transporter G family member 5-like)
- TRIDC1AG006620
- TRIDC1AG018320
- TRIDC1AG036300
- TRIDC1BG030270
- TRIDC1BG041420
- TRIDC1BG057470
- TRIDC2AG015710
- TRIDC2AG054180
- TRIDC2BG018930
- TRIDC2BG056850
- TRIDC3AG051030
- TRIDC3BG057600
- TRIDC3BG076420
- TRIDC4AG035230
- TRIDC4AG047610
- TRIDC4AG050070
- TRIDC4AG053050
- TRIDC4BG008580
- TRIDC4BG014780
- TRIDC4BG036050
- TRIDC4BG036080
- TRIDC4BG055540
- TRIDC4BG055630
- TRIDC4BG063490
- TRIDC5AG026200
- TRIDC5AG026220
- TRIDC5AG063880
- TRIDC5AG071720
- TRIDC5BG027270
- TRIDC5BG027280
- TRIDC5BG027300
- TRIDC5BG068440
- TRIDC5BG077270
- TRIDC5BG083240
- TRIDC5BG084230
- TRIDC6AG019170
- TRIDC6AG026620
- TRIDC6AG058330
- TRIDC6BG025170
- TRIDC6BG069000
- TRIDC7AG008210
- TRIDC7AG012410
- TRIDC7AG022930
- TRIDC7AG035150
- TRIDC7AG047800
- TRIDC7AG066770
- TRIDC7AG078330
- TRIDC7BG000030
- TRIDC7BG000580
- TRIDC7BG026390
- TRIDC7BG039680
- TRIDC7BG042540
- TRIDC7BG044040
- TRIDC7BG045390
- TRIDC7BG047100
- TRIDC7BG060550
- TRIDC7BG060560
